NAD(+) biosynthesis in Georgenia ruanii

Class: Cofactor biosynthesis. Proteins placed by automatic annotation (unreviewed entries).

Sub-pathway: iminoaspartate from L-aspartate (oxidase route)
Step 1 of 1: L-aspartate oxidase (EC 1.4.3.16). Genes: GB882_17855 (A0A7J9V0Y7)
  L-aspartate + O2 = iminosuccinate + H2O2 [RHEA:25876]

Sub-pathway: nicotinate D-ribonucleotide from nicotinate
Step 1 of 1: nicotinate phosphoribosyltransferase (EC 6.3.4.21). Genes: GB882_01205 (A0A7J9URM8), GB882_14560 (A0A7J9UZ26)
  5-phospho-alpha-D-ribose 1-diphosphate + nicotinate + ATP + H2O = nicotinate beta-D-ribonucleotide + ADP + phosphate + diphosphate [RHEA:36163]

Sub-pathway: quinolinate from iminoaspartate
Step 1 of 1: quinolinate synthase (EC 2.5.1.72). Genes: nadA (GB882_17850, A0A7J9V347)
  iminosuccinate + dihydroxyacetone phosphate = quinolinate + phosphate + 2 H2O + H(+) [RHEA:25888]

Sub-pathway: nicotinate D-ribonucleotide from quinolinate
Step 1 of 1: nicotinate-nucleotide diphosphorylase (carboxylating) (EC 2.4.2.19). Genes: GB882_17860 (A0A7J9V1I5)
  nicotinate beta-D-ribonucleotide + CO2 + diphosphate = quinolinate + 5-phospho-alpha-D-ribose 1-diphosphate + 2 H(+) [RHEA:12733]

Sub-pathway: deamido-NAD(+) from nicotinate D-ribonucleotide
Step 1 of 1: nicotinate-nucleotide adenylyltransferase (EC 2.7.7.18). Genes: nadD (GB882_11815, A0A7J9UXJ1)
  nicotinate beta-D-ribonucleotide + ATP + H(+) = deamido-NAD(+) + diphosphate [RHEA:22860]

Sub-pathway: NAD(+) from deamido-NAD(+) (L-Gln route)
Step 1 of 1: NAD(+) synthase (glutamine-hydrolyzing) (EC 6.3.5.1). Genes: nadE (GB882_06680, A0A7J9UUP1)
  deamido-NAD(+) + L-glutamine + ATP + H2O = L-glutamate + AMP + diphosphate + NAD(+) + H(+) [RHEA:24384]
